A KEGG organism pathway
Organism: Hipposideros armiger (great roundleaf bat) (Eukaryotes > Animals > Mammals > Chiroptera)
Projected from a reference pathway through KEGG orthologs, so not all of it need apply to this organism.

## Interactions and regulation (reference wiring, genes placed by orthology)
- IL25 activates the complex of IL17RA + IL17RB.
- The complex of IL17RA + IL17RB activates TRADD and the complex of TRAF6 + TRAF3IP2.
- TRADD activates FADD.
- FADD activates CASP3/CASP8.
- The complex of TRAF6 + TRAF3IP2 indirectly activates NFKB1/RELA and FOS group (FOS, FOSB, JUN, JUND, FOSL1, 109371257 [JUN]).
- FOS group induces expression of IL4, IL5, IL13, CCL17 and CCL11.
- NFKB1/RELA induces expression of IL4, IL5, IL13, CCL17 and CCL11.
- TRAF3IP2 activates IL17A and IL17RA.
- IL17A activates the complex of IL17RA + IL17RC.
- The complex of IL17RA + IL17RC indirectly activates MAPK3/MAPK1 and GSK3B.
- The complex of IL17RA + IL17RC binds TRAF3IP2.
- TRAF3IP2 activates the complex of TRAF5 + TRAF2.
- TRAF3IP2 activates TRAF6 by ubiquitination.
- TRAF6 activates the complex of MAP3K7 + TAB3 + TAB2 and CEBPB.
- TRAF6 indirectly activates MAPK14 group (MAPK14, MAPK13, MAPK12, MAPK11, MAPK8, MAPK9, MAPK3, MAPK1, MAPK4, MAPK7, MAPK15, 109377948 [JNK]).
- The complex of MAP3K7 + TAB3 + TAB2 activates the complex of IKBKB + CHUK + IKBKG by phosphorylation.
- The complex of IKBKB + CHUK + IKBKG phosphorylates NFKBIA.
- MAPK14 group activates FOS group.
- FOS group induces expression of 109371834 [CXCL1_2_3]/109371836 [CXCL1_2_3]/109394813 [CXCL1_2_3], CXCL6, CXCL8, CXCL10, CCL7, CCL20, IL6, TNF, PTGS2, CSF3, CSF2, MUC5AC, S100A8, S100A9, LCN2, 109376363 [MMP1] and MMP9.
- CEBPB induces expression of 109371834 [CXCL1_2_3]/109371836 [CXCL1_2_3]/109394813 [CXCL1_2_3], CXCL6, CXCL8, CXCL10, CCL7, CCL20, IL6, TNF, PTGS2, CSF3, CSF2, MUC5AC, S100A8, S100A9, LCN2, 109376363 [MMP1] and MMP9.
- The complex of TRAF5 + TRAF2 activates ELAVL1.
- The complex of TRAF5 + TRAF2 inhibits SRSF1.
- GSK3B inhibits CEBPB by phosphorylation.
- MAPK3/MAPK1 inhibits CEBPB by phosphorylation.
- TRAF3 inhibits the complex of IL17RA + IL17RC.
- The complex of TNFAIP3 + ANAPC5 inhibits TRAF6.
- The complex of TNFAIP3 + ANAPC5 binds the complex of IL17RA + IL17RC.
- TBK1 inhibits TRAF3IP2 by phosphorylation.
- NFKB1/RELA induces expression of 109371834 [CXCL1_2_3]/109371836 [CXCL1_2_3]/109394813 [CXCL1_2_3], CXCL6, CXCL8, CXCL10, CCL7, CCL20, IL6, TNF, PTGS2, CSF3, CSF2, MUC5AC, S100A8, S100A9, LCN2, 109376363 [MMP1] and MMP9.
- NFKB1/RELA dissociates from NFKBIA.
- IL17F activates the complex of IL17RA + IL17RC.
- TRAF4 inhibits TRAF3IP2.
- IKBKE activates TRAF3IP2 by phosphorylation.
- 109377688 [USP25] inhibits TRAF6 and the complex of TRAF5 + TRAF2.
- IL17C activates the complex of IL17RA + IL17RE.
- The complex of IL17RA + IL17RE activates the complex of TRAF6 + TRAF3IP2.
- The complex of TRAF6 + TRAF3IP2 indirectly activates NFKB1/RELA and FOS group.
- FOS group induces expression of IL1B and IFNG.
- NFKB1/RELA induces expression of IL1B and IFNG.
- IL17B activates IL17RB.
- IL17RB activates the complex of TRAF6 + TRAF3IP2.
- The complex of TRAF6 + TRAF3IP2 indirectly activates NFKB1/RELA and FOS group.

## Genes
- 109376363: interstitial collagenase-like [K01388; EC 3.4.24.7]
- MMP9 (109379910): matrix metalloproteinase-9 [K01403; EC 3.4.24.35]
- CASP3 (109395706): caspase-3 isoform X1 [K02187; EC 3.4.22.56]
- FADD (109389315): FAS-associated death domain protein [K02373]
- NFKB1 (109372541): nuclear factor NF-kappa-B p105 subunit isoform X1 [K02580]
- GSK3B (109388396): glycogen synthase kinase-3 beta isoform X1 [K03083; EC 2.7.11.26]
- TNF (109373073): tumor necrosis factor isoform X1 [K03156]
- TRADD (109390108): tumor necrosis factor receptor type 1-associated DEATH domain protein isoform X1 [K03171]
- TRAF2 (109381672): TNF receptor-associated factor 2 [K03173; EC 2.3.2.27]
- TRAF3 (109381072): TNF receptor-associated factor 3 isoform X1 [K03174]
- TRAF6 (109381153): TNF receptor-associated factor 6 isoform X1 [K03175; EC 2.3.2.27]
- ANAPC5 (109386068): anaphase-promoting complex subunit 5 isoform X1 [K03352]
- HSP90AA1 (109381021): heat shock protein HSP 90-alpha [K04079]
- HSP90AB1 (109382930): LOW QUALITY PROTEIN: heat shock protein HSP 90-beta [K04079]
- MAPK3 (109385803): mitogen-activated protein kinase 3 isoform X1 [K04371; EC 2.7.11.24]
- MAPK1 (109394900): mitogen-activated protein kinase 1 [K04371; EC 2.7.11.24]
- FOS (109381526): proto-oncogene c-Fos [K04379]
- CASP8 (109379228): caspase-8 [K04398; EC 3.4.22.61]
- TAB2 (109380888): TGF-beta-activated kinase 1 and MAP3K7-binding protein 2 [K04404]
- MAP3K7 (109389465): mitogen-activated protein kinase kinase kinase 7 isoform X1 [K04427; EC 2.7.11.25]
- 109377948: mitogen-activated protein kinase 10 [K04440; EC 2.7.11.24]
- MAPK8 (109392215): mitogen-activated protein kinase 8 isoform X1 [K04440; EC 2.7.11.24]
- MAPK9 (109392748): mitogen-activated protein kinase 9 [K04440; EC 2.7.11.24]
- MAPK14 (109395979): mitogen-activated protein kinase 14 isoform X1 [K04441; EC 2.7.11.24]
- MAPK13 (109395980): mitogen-activated protein kinase 13 isoform X1 [K04441; EC 2.7.11.24]
- MAPK12 (109396629): mitogen-activated protein kinase 12 isoform X1 [K04441; EC 2.7.11.24]
- MAPK11 (109396630): mitogen-activated protein kinase 11 isoform X1 [K04441; EC 2.7.11.24]
- JUN (109371251): transcription factor AP-1 [K04448]
- 109371257: transcription factor AP-1 [K04448]
- JUND (109382421): transcription factor jun-D [K04449]
- MAPK7 (109377280): mitogen-activated protein kinase 7 isoform X1 [K04464; EC 2.7.11.24]
- CHUK (109379632): inhibitor of nuclear factor kappa-B kinase subunit alpha isoform X1 [K04467; EC 2.7.11.10]
- FOSL1 (109384251): fos-related antigen 1 isoform X1 [K04502]
- IL1B (109393524): interleukin-1 beta isoform X1 [K04519]
- IFNG (109381671): interferon gamma [K04687]
- NFKBIA (109383860): NF-kappa-B inhibitor alpha [K04734]
- RELA (109384322): transcription factor p65 isoform X1 [K04735]
- IL17RA (109374950): interleukin 17 receptor A [K05164]
- IL17RB (109395946): interleukin 17 receptor B [K05165]
- IL17RC (109387288): interleukin 17 receptor C [K05166]
- IL17RE (109387259): interleukin 17 receptor E [K05168]
- IL6 (109387871): interleukin-6 [K05405]
- TBK1 (109381695): LOW QUALITY PROTEIN: serine/threonine-protein kinase TBK1 [K05410; EC 2.7.11.10]
- CSF3 (109380729): granulocyte colony-stimulating factor isoform X1 [K05423]
- CSF2 (109382590): granulocyte-macrophage colony-stimulating factor [K05427]
- IL5 (109382574): interleukin-5 [K05428]
- IL4 (109382592): interleukin-4 [K05430]
- IL13 (109382572): interleukin-13 [K05435]
- IL17A (109391301): interleukin 17A [K05489]
- IL17B (109371735): interleukin 17B [K05490]
- IL17C (109389174): interleukin 17C [K05491]
- IL17D (109388028): interleukin 17D [K05492]
- IL25 (109393632): interleukin 17E [K05493]
- IL17F (109391311): interleukin 17F [K05494]
- 109371834: C-X-C motif chemokine 1/2/3 [K05505]
- 109371836: C-X-C motif chemokine 1/2/3 [K05505]
- 109394813: C-X-C motif chemokine 1/2/3 [K05505]
- CXCL6 (109394816): C-X-C motif chemokine 5/6 [K05506]
- CCL7 (109374973): C-C motif chemokine 7 [K05509]
- MAPK4 (109373584): mitogen-activated protein kinase 4 isoform X1 [K06855; EC 2.7.11.24]
- IKBKB (109386279): inhibitor of nuclear factor kappa-B kinase subunit beta isoform X1 [K07209; EC 2.7.11.10]
- IKBKG (109377344): NF-kappa-B essential modulator isoform X1 [K07210]
- IKBKE (109386512): inhibitor of nuclear factor kappa-B kinase subunit epsilon isoform X1 [K07211; EC 2.7.11.10]
- FOSB (109374701): protein fosB isoform X1 [K09029]
- HSP90B1 (109387780): endoplasmin [K09487]
- TRAF4 (109385156): TNF receptor-associated factor 4 [K09848]
- TRAF5 (109379157): TNF receptor-associated factor 5 [K09849]
- CXCL8 (109394819): interleukin-8 [K10030]
- CEBPB (109381855): CCAAT/enhancer-binding protein beta [K10048]
- 109377688: ubiquitin carboxyl-terminal hydrolase 25 [K11849; EC 3.4.19.12]
- TNFAIP3 (109385645): tumor necrosis factor alpha-induced protein 3 isoform X1 [K11859; EC 3.4.19.12]
- PTGS2 (109379092): prostaglandin G/H synthase 2 [K11987; EC 1.14.99.1]
- CXCL10 (109371167): C-X-C motif chemokine 10 [K12671]
- TAB3 (109374428): TGF-beta-activated kinase 1 and MAP3K7-binding protein 3 isoform X1 [K12793]
- SRSF1 (109379802): serine/arginine-rich splicing factor 1 [K12890]
- ELAVL1 (109396086): ELAV-like protein 1 [K13088]
- MUC5AC (109378236): mucin-5AC-like [K13908]
- CCL20 (109390508): C-C motif chemokine 20 isoform X1 [K14625]
- CCL11 (109374972): eotaxin [K16597]
- MAPK15 (109390849): mitogen-activated protein kinase 15 isoform X1 [K19603; EC 2.7.11.24]
- CCL17 (109395623): C-C motif chemokine 17 isoform X1 [K21083]
- TRAF3IP2 (109384749): adaptor protein CIKS [K21124]
- S100A8 (109373491): protein S100-A8 [K21127]
- S100A9 (109373476): protein S100-A9 [K21128]
- LCN2 (109379979): lipocalin 2 [K21129]

The pathway described above: IL-17 signaling pathway - Hipposideros armiger (great roundleaf bat)
KEGG pathway hai04657
Class: Organismal Systems > Immune system

The interleukin 17 (IL-17) family, a subset of cytokines consisting of IL-17A-F, plays crucial roles in both acute and chronic inflammatory responses. IL-17A, the hallmark cytokine of the newly defined T helper 17 (TH17) cell subset, has important roles in protecting the host against extracellular pathogens, but also promotes inflammatory pathology in autoimmune disease, whereas IL-17F is mainly involved in mucosal host defense mechanisms. IL-17E (IL-25) is an amplifier of Th2 immune responses. IL-17C has biological functions similar to those of IL-17A. The functions of IL-17B and IL-17D remain largely elusive. The IL-17 family signals via their correspondent receptors and activates downstream pathways that include NF-kappaB, MAPKs and C/EBPs to induce the expression of antimicrobial peptides, cytokines and chemokines. The receptor proximal adaptor Act1 (an NF-kappaB activator 1) is considered as the master mediator in IL-17A signaling. It is likely that Act1 is a common signal adaptor also shared by other members mediated signalings in this family.
